A KEGG organism pathway
Organism: Leptotrichia alba (Prokaryotes > Bacteria > Fusobacteriota > Leptotrichia)
Derived from the reference map by orthology, which does not show that the pathway is active here.
Only part of this genome's gene assignments is listed here.

## Reactions
Chloroacetic acid => Glycolate. Chloroacetic acid + H2O <=> Glycolate + Hydrochloric acid (R05287, EC 3.8.1.2). Catalysed by 2-haloacid dehalogenase: AB8B28_08560.
trans-3-Chloro-2-propene-1-ol => trans-3-Chloroallyl aldehyde. trans-3-Chloro-2-propene-1-ol + NAD+ <=> trans-3-Chloroallyl aldehyde + NADH + H+ (R05233, EC 1.1.1.1). Catalysed by acetaldehyde dehydrogenase / alcohol dehydrogenase: adhE (AB8B28_10440); alcohol dehydrogenase, propanol-preferring: adhP (AB8B28_08960).
cis-3-Chloro-2-propene-1-ol => cis-3-Chloroallyl aldehyde. cis-3-Chloro-2-propene-1-ol + NAD+ <=> cis-3-Chloroallyl aldehyde + NADH + H+ (R05234, EC 1.1.1.1). Catalysed by acetaldehyde dehydrogenase / alcohol dehydrogenase: adhE; alcohol dehydrogenase, propanol-preferring: adhP.

The pathway described above: Chloroalkane and chloroalkene degradation - Leptotrichia alba
KEGG pathway lala00625
Class: Metabolism > Xenobiotics biodegradation and metabolism
